Target: Itpa
Organism: Mus musculus (translated from human by orthology)
Identifier: Q9D892
Protein name: Inosine triphosphate pyrophosphatase

Regulation collected from pathway and interaction resources:
Esr1 (Estrogen receptor) induces transcription of Itpa [HTRI, HTRIdb, DoRothEA confidence D; PMID 20034404]
Binding partners, no direction known: Itpa [HINT, HuRI, IntAct; PMID 17138556, 25416956, 32296183]